Heme O biosynthesis in Pontibacillus halophilus JSM 076056 = DSM 19796

Class: Porphyrin-containing compound metabolism. Proteins placed by automatic annotation (unreviewed entries).

Sub-pathway: heme O from protoheme
Step 1 of 1: heme o synthase (EC 2.5.1.141). Genes: ctaB (N781_12915, A0A0A5GJ65)
  heme b + (2E,6E)-farnesyl diphosphate + H2O = Fe(II)-heme o + diphosphate [RHEA:28070]
